Bacterial invasion of epithelial cells - Geospiza fortis (medium ground-finch)
KEGG pathway gfr05100
Organism: Geospiza fortis (medium ground-finch) (Eukaryotes > Animals > Birds > Passeriformes)
Projected from a reference pathway through KEGG orthologs, so not all of it need apply to this organism.
Class: Human Diseases > Infectious disease: bacterial

Interactions and regulation (reference wiring, genes placed by orthology)
CDH1 activates CTNNB1.
CTNNB1 is linked to CTNNA1/CTNNA2/CTNNA3 and ARHGAP10 (relation type not given).
ARHGAP10 activates ACTB/102043209 [ACTB_G1].
CBL ubiquitinates MET.
MET phosphorylates GAB1.
GAB1 activates PIK3R1 group (PIK3R1, PIK3R2, PIK3R3, PIK3CB, PIK3CD, PIK3CA) and CRKL/CRK.
PIK3R1 group activates CDC42.
CDC42 activates WASL.
WASL activates ACTR2 group (ACTR2, ACTR3, ACTR3B, ARPC5, ARPC3, ARPC1A, ARPC1B, ARPC2).
ACTR2 group activates ACTB/102043209 [ACTB_G1].
CRKL/CRK activates DOCK1.
DOCK1 activates RAC1.
RAC1 activates WASF1/WASF2.
WASF1/WASF2 activates ACTR2 group.
SRC activates HCLS1/CTTN and PTK2.
HCLS1/CTTN activates DNM3/DNM1/DNM2.
PTK2 activates BCAR1.
BCAR1 phosphorylates PXN.
PXN activates ACTB/102043209 [ACTB_G1].
FN1 activates ITGB1.
ITGB1 activates ILK.
ILK phosphorylates PXN.
ARHGEF26 activates RHOG/102033370 [RHOG].
RHOG/102033370 [RHOG] activates ELMO1/ELMO2/ELMO3.
ELMO1/ELMO2/ELMO3 activates DOCK1.
RHOA activates ACTB/102043209 [ACTB_G1].
VCL activates ACTB/102043209 [ACTB_G1].

Genes
CDH1 (102040110): cadherin-1 [K05689]
CTNNB1 (102043187): catenin beta 1 [K02105]
CTNNA1 (102031637): catenin alpha 1 [K05691]
CTNNA2 (102036607): catenin alpha 2 [K05691]
CTNNA3 (102038081): catenin alpha 3 [K05691]
ARHGAP10 (102042111): Rho GTPase activating protein 10 [K13736]
MET (102035281): MET proto-oncogene, receptor tyrosine kinase [K05099; EC 2.7.10.1]
GAB1 (102039834): GRB2 associated binding protein 1 [K09593]
PIK3R1 (102032353): phosphoinositide-3-kinase regulatory subunit 1 [K02649]
PIK3R2 (102035891): phosphoinositide-3-kinase regulatory subunit 2 [K02649]
PIK3R3 (102039817): phosphoinositide-3-kinase regulatory subunit 3 [K02649]
PIK3CB (102040845): phosphatidylinositol-4,5-bisphosphate 3-kinase catalytic subunit beta [K00922; EC 2.7.1.153]
PIK3CD (102040853): phosphatidylinositol-4,5-bisphosphate 3-kinase catalytic subunit delta [K00922; EC 2.7.1.153]
PIK3CA (102042284): phosphatidylinositol-4,5-bisphosphate 3-kinase catalytic subunit alpha [K00922; EC 2.7.1.153]
CRKL (102039553): CRK like proto-oncogene, adaptor protein [K04438]
CRK (102040219): CRK proto-oncogene, adaptor protein [K04438]
DOCK1 (102031457): dedicator of cytokinesis 1 [K13708]
CDC42 (102036055): cell division cycle 42 [K04393]
RAC1 (102035279): ras-related C3 botulinum toxin substrate 1 (rho family, small GTP binding protein Rac1) [K04392]
WASL (102042679): Wiskott-Aldrich syndrome like [K23612]
WASF1 (102036578): WAS protein family member 1 [K05753]
WASF2 (102032350): WAS protein family member 2 [K05748]
ACTR2 (102033338): ARP2 actin related protein 2 homolog [K17260]
ACTR3 (102042606): ARP3 actin related protein 3 homolog [K18584]
ACTR3B (102043245): ARP3 actin related protein 3 homolog B [K18584]
ARPC1A (102040769): actin related protein 2/3 complex subunit 1A [K05757]
ARPC1B (102043621): actin related protein 2/3 complex subunit 1B [K05757]
ARPC2 (102035099): actin related protein 2/3 complex subunit 2 [K05758]
ARPC3 (102044025): actin related protein 2/3 complex subunit 3 [K05756]
ARPC5 (102038793): actin related protein 2/3 complex subunit 5 [K05754]
ACTB (102041442): actin beta [K05692]
102043209: actin, cytoplasmic type 5 [K05692]
SEPTIN2 (102037059): septin 2 [K16942]
102042233: septin-2 [K16942]
SEPTIN12 (102031843): septin 12 [K16938]
SEPTIN3 (102040550): septin 3 [K16938]
SEPTIN9 (102043697): septin 9 [K16938]
SEPTIN8 (102036923): septin 8 [K16939]
SEPTIN6 (102038108): septin 6 [K16939]
SEPTIN11 (102045264): septin 11 [K16939]
CBL (102036440): Cbl proto-oncogene [K04707; EC 2.3.2.27]
SHC1 (102039503): SHC adaptor protein 1 [K06279]
SHC2 (102034643): SHC adaptor protein 2 [K17447]
SHC3 (102039603): SHC adaptor protein 3 [K17448]
SHC4 (102037367): SHC adaptor protein 4 [K17449]
CD2AP (102033316): CD2 associated protein [K13738]
DNM3 (102031566): dynamin 3 [K01528; EC 3.6.5.5]
DNM1 (102034785): dynamin 1 [K01528; EC 3.6.5.5]
DNM2 (102044497): dynamin 2 [K23484; EC 3.6.5.5]
CLTA (102037077): clathrin light chain A [K04644]
CLTB (102043681): clathrin light chain B [K04645]
CLTC (102037727): clathrin heavy chain [K04646]
CLTCL1 (102044686): clathrin heavy chain like 1 [K04646]
CAV1 (102035118): caveolin 1 [K06278]
CAV2 (102040661): caveolin 2 [K12958]
CAV3 (102031628): caveolin 3 [K12959]
HCLS1 (102039046): hematopoietic lineage cell-specific protein [K06106]
CTTN (102042196): cortactin [K06106]
SRC (102044186): SRC proto-oncogene, non-receptor tyrosine kinase [K05704; EC 2.7.10.2]
PTK2 (102043366): protein tyrosine kinase 2 [K05725; EC 2.7.10.2]
BCAR1 (102041223): BCAR1, Cas family scaffolding protein [K05726]
PXN (102044963): paxillin [K05760]
FN1 (102039500): fibronectin 1 [K05717]
ITGB1 (102039987): integrin subunit beta 1 [K05719]
ILK (102034600): integrin linked kinase [K06272; EC 2.7.11.1]
MAD2L2 (102033397): MAD2 mitotic arrest deficient-like 2 (yeast) [K13728]
ARHGEF26 (102034103): Rho guanine nucleotide exchange factor 26 [K13744]
102033370: rho-related GTP-binding protein RhoG-like [K07863]
RHOG (102042033): ras homolog family member G [K07863]
ELMO1 (102036156): engulfment and cell motility 1 [K12366]
ELMO2 (102043067): engulfment and cell motility 2 [K18985]
ELMO3 (102031385): engulfment and cell motility 3 [K19241]
RHOA (102034459): ras homolog family member A [K04513]
VCL (102037591): vinculin [K05700]
